7,8-dihydroneopterin triphosphate biosynthesis in Methylobacterium pseudosasicola

Class: Cofactor biosynthesis. Proteins placed by automatic annotation (unreviewed entries).

Sub-pathway: 7,8-dihydroneopterin triphosphate from GTP
Step 1 of 1: GTP cyclohydrolase I (EC 3.5.4.16). Genes: folE (SAMN05192568_1004237, A0A1I4HGB3)
  GTP + H2O = 7,8-dihydroneopterin 3'-triphosphate + formate + H(+) [RHEA:17473]
